Integrated stress response (ISR) signaling pathway - Scytonema sp. HK-05
KEGG pathway scyt04156
Organism: Scytonema sp. HK-05 (Prokaryotes > Bacteria > Cyanobacteriota > Scytonema)
Genes are placed on KEGG's reference pathway by orthology. The organism may not use every step.
Class: Cellular Processes > Cell growth and death

[Genes]
* SAMD_32750: ATPase domain-containing protein [K04079]
* SAMD_40150: tRNA-Met [K14230]
* SAMD_52360: tRNA-Met [K14230]
* SAMD_03450: chaperone protein DnaK [K04043]
* SAMD_08210: chaperone protein DnaK [K04043]
* SAMD_15760: chaperone protein DnaK [K04043]
* SAMD_44050: chaperone protein DnaK [K04043]
* groEL (SAMD_12380): chaperonin GroEL [K04077; EC 5.6.1.7]
* SAMD_67960: chaperonin GroEL [K04077; EC 5.6.1.7]
